MapMan bin: Protein homeostasis > ubiquitin-proteasome system > ubiquitin-fold protein deconjugation > SUMO deconjugation > protease (OTS)
Species: Quercus lobata
Database: MapMan bin assignment (PLAZA 5.0)
Identifier: 19.2.3.2.3
Parent bin: Protein homeostasis > ubiquitin-proteasome system > ubiquitin-fold protein deconjugation > SUMO deconjugation

Genes assigned to this bin (1):
- QL03p061415
